Organism: Aromatoleum aromaticum EbN1, genome GCF_000025965.1 (Betaproteobacteria); 21 of 21 orthologous groups of one pathway present.

- RpsA, Ribosomal protein S1 (COG0539): EBN1_RS02505 (WP_011236340.1, 569 aa)
- RpsB, Ribosomal protein S2 (COG0052): EBN1_RS16965 (WP_011239199.1, 251 aa)
- RpsC, Ribosomal protein S3 (COG0092): EBN1_RS10745 (WP_011237978.1, 278 aa)
- RpsD, Ribosomal protein S4 or related protein (COG0522): EBN1_RS10840 (WP_011237996.1, 209 aa)
- RpsE, Ribosomal protein S5 (COG0098): EBN1_RS10800 (WP_011237989.1, 174 aa)
- RpsF, Ribosomal protein S6 (COG0360): EBN1_RS11475 (WP_011238126.1, 128 aa)
- RpsG, Ribosomal protein S7 (COG0049): EBN1_RS10695 (WP_011237969.1, 156 aa)
- RpsH, Ribosomal protein S8 (COG0096): EBN1_RS10785 (WP_011237986.1, 131 aa)
- RpsI, Ribosomal protein S9 (COG0103): EBN1_RS02595 (WP_011236353.1, 130 aa)
- RpsJ, Ribosomal protein S10 (COG0051): EBN1_RS10710 (WP_011237971.1, 103 aa)
- RpsK, Ribosomal protein S11 (COG0100): EB_RS10685 (WP_011237995.1, 129 aa)
- RpsL, Ribosomal protein S12 (COG0048): EBN1_RS10690 (WP_011237968.1, 125 aa)
- RpsM, Ribosomal protein S13 (COG0099): EBN1_RS10830 (WP_011237994.1, 120 aa)
- RpsN, Ribosomal protein S14 (COG0199): EBN1_RS10780 (WP_011237985.1, 101 aa)
- RpsO, Ribosomal protein S15P/S13E (COG0184): EBN1_RS16495 (WP_011239109.1, 89 aa)
- RpsP, Ribosomal protein S16 (COG0228): EBN1_RS20150 (WP_011239832.1, 83 aa)
- RpsQ, Ribosomal protein S17 (COG0186): EBN1_RS10760 (WP_011237981.1, 89 aa)
- RpsR, Ribosomal protein S18 (COG0238): EBN1_RS11485 (WP_011238128.1, 91 aa)
- RpsS, Ribosomal protein S19 (COG0185): EBN1_RS10735 (WP_011237976.1, 91 aa)
- RpsT, Ribosomal protein S20 (COG0268): EBN1_RS14380 (WP_011238693.1, 88 aa)
- RpsU, Ribosomal protein S21 (COG0828): EBN1_RS12310 (WP_011238288.1, 70 aa)

Pathway or system: Ribosome 30S subunit.
